Organism: Coffea canephora
Source: MapMan bin assignment (PLAZA 5.0)

Genes assigned to this bin (1):
- Cc08_g12050

MapMan bin: Protein biosynthesis > ribosome biogenesis > small ribosomal subunit (SSU) > SSU processome > pre-40S ribosomal subunit nuclear assembly > UtpC module > assembly factor (RRP7)
Identifier: 17.1.3.2.1.4.2
Parent bin: Protein biosynthesis > ribosome biogenesis > small ribosomal subunit (SSU) > SSU processome > pre-40S ribosomal subunit nuclear assembly > UtpC module
